Kcnj10
Organism: Rattus norvegicus (translated from human by orthology)
Identifier: A0A8I6G3K4

Regulation collected from pathway and interaction resources:
- Il16 acts on Kcnj10 [CellTalkDB, Cellinker, EMBRACE, Fantom5, HPRD, Ramilowski2015, SPIKE, connectomeDB2020, iTALK; PMID 10479680, 32196115, 16189514]
- A0A0G2JSI8 regulates transcription of Kcnj10 [HTRIdb; PMID 20610535]